LPS lipid A biosynthesis in Jejuibacter calystegiae

Class: Bacterial outer membrane biogenesis. Proteins placed by automatic annotation (unreviewed entries).

Member: glucosamine-1-phosphate N-acetyltransferase (EC 2.3.1.157); UDP-N-acetylglucosamine diphosphorylase (EC 2.7.7.23). Genes: glmU (FEM41_05580, A0A4P8YF18)
  alpha-D-glucosamine 1-phosphate + acetyl-CoA = N-acetyl-alpha-D-glucosamine 1-phosphate + CoA + H(+) [RHEA:13725]
  N-acetyl-alpha-D-glucosamine 1-phosphate + UTP + H(+) = UDP-N-acetyl-alpha-D-glucosamine + diphosphate [RHEA:13509]
